Pathway: Peroxisome - Cytobacillus pseudoceanisediminis
KEGG pathway cpss04146
Organism: Cytobacillus pseudoceanisediminis (Prokaryotes > Bacteria > Bacilli > Cytobacillus)
The steps and any description are KEGG's general ones. This genome's genes are matched to them by orthology.
Only part of this genome's gene assignments is listed here.
Class: Cellular Processes > Transport and catabolism

Genes
  icd (M5V91_27180): isocitrate dehydrogenase [K00031; EC 1.1.1.42]
  M5V91_01020: hydroxymethylglutaryl-CoA lyase [K01640; EC 4.1.3.4]
  M5V91_03235: CoA transferase [K01796; EC 5.1.99.4]
  M5V91_01195: superoxide dismutase [K04564; EC 1.15.1.1]
  M5V91_25870: superoxide dismutase family protein [K04565; EC 1.15.1.1]
